Ubiquinone and other terpenoid-quinone biosynthesis in Lautropia mirabilis ATCC 51599
Subsystem of AGORA2 Lautropia mirabilis ATCC 51599, a genome-scale metabolic model of Lautropia mirabilis ATCC 51599, version 2.01. It holds 8 reactions and 6 genes.
Reactions are grouped by the subsystem they have in other AGORA2 strains.

reaction | equation | compartment | EC | gene rule | PMID
AMMQLT8: S-adenosylmethione:2-demthylmenaquinole methyltransferase (menaquinone 8) | 2-Demethylmenaquinol 8 + S-Adenosyl-L-methionine → S-Adenosyl-L-homocysteine + proton + Menaquinol 8 | cytoplasm | 2.1.1.163 | 887898.3.peg.1659 | -
AMMQT8r: S-adenosylmethione:2-demthylmenaquinone methyltransferase (menaquinone 8) | 2-Demethylmenaquinone 8 + S-Adenosyl-L-methionine ⇌ S-Adenosyl-L-homocysteine + proton + Menaquinone 8 | cytoplasm | - | 887898.3.1659.peg | -
DMQMT2: 3-demethylubiquinone-9 3-o-methyltransferase | S-Adenosyl-L-methionine + 2-Octaprenyl-3-methyl-5-hydroxy-6-methoxy-1,4-benzoquinone ⇌ S-Adenosyl-L-homocysteine + Ubiquinone-8 | cytoplasm | 2.1.1.64 | 887898.3.2417_11.peg or 887898.3.2417_11.peg | -
DHNAOT: 1,4-dihydroxy-2-naphthoate octaprenyltransferase | 1,4-Dihydroxy-2-naphthoate + all-trans-Octaprenyl diphosphate → 2-Demethylmenaquinone 8 + Carbon dioxide + proton + Diphosphate | cytoplasm | - | 887898.3.1866.peg | -
DMQMT: 3-Dimethylubiquinonol 3-methyltransferase | 2-Octaprenyl-3-methyl-5-hydroxy-6-methoxy-1,4-benzoquinol + S-Adenosyl-L-methionine → S-Adenosyl-L-homocysteine + proton + Ubiquinol-8 | cytoplasm | 2.1.1.64 | 887898.3.peg.2417 | -
HBZOPT: Hydroxybenzoate octaprenyltransferase | 4-hydroxybenzoate + all-trans-Octaprenyl diphosphate → 3-Octaprenyl-4-hydroxybenzoate + Diphosphate | cytoplasm | 2.5.1.39 | 887898.3.292_4.peg | -
OHPHM: 2-octaprenyl-6-hydroxyphenol methylase | 2-Octaprenyl-6-hydroxyphenol + S-Adenosyl-L-methionine → 2-Octaprenyl-6-methoxyphenol + S-Adenosyl-L-homocysteine + proton | cytoplasm | 2.1.1.222, 2.1.1.64 | 887898.3.2417_11.peg or 887898.3.2417_11.peg | -
OMBZLM: 2-Octaprenyl-6-methoxy-benzoquinol methylase | 2-Octaprenyl-6-methoxy-1,4-benzoquinol + S-Adenosyl-L-methionine → 2-Octaprenyl-3-methyl-6-methoxy- 1,4-benzoquinol + S-Adenosyl-L-homocysteine + proton | cytoplasm | 2.1.1.201 | 887898.3.peg.1659 | -